A KEGG organism pathway
Organism: Salicibibacter halophilus (Prokaryotes > Bacteria > Bacilli > Salicibibacter)
Genes are placed on KEGG's reference pathway by orthology. The organism may not use every step.

Reactions
L-Methionine => S-Adenosyl-L-methionine. Orthophosphate + Diphosphate + S-Adenosyl-L-methionine <=> ATP + L-Methionine + H2O (R00177, EC 2.5.1.6). Catalysed by S-adenosylmethionine synthetase: EPH95_08705.
3-Dehydroshikimate => 3,5-Dehydroshikimate. 3-Dehydroshikimate + NADP+ <=> 3,5-Dehydroshikimate + NADPH + H+ (R12885, EC 1.1.1.25). Catalysed by shikimate dehydrogenase: EPH95_18505.

Name of this pathway: Biosynthesis of various plant secondary metabolites - Salicibibacter halophilus
KEGG pathway sale00999
Class: Metabolism > Biosynthesis of other secondary metabolites
